Organism: Brevundimonas bullata. Proteins placed by automatic annotation (unreviewed entries).

Sub-pathway: ADP-L-glycero-beta-D-manno-heptose from D-glycero-beta-D-manno-heptose 7-phosphate
Step 1 of 4: D-glycero-beta-D-manno-heptose-7-phosphate kinase (EC 2.7.1.167); D-glycero-beta-D-manno-heptose 1-phosphate adenylyltransferase (EC 2.7.7.70). Genes: hldE (HNP32_001335, A0A7W7N3R1)
  D-glycero-beta-D-manno-heptose 7-phosphate + ATP = D-glycero-beta-D-manno-heptose 1,7-bisphosphate + ADP + H(+) [RHEA:27473]
  D-glycero-beta-D-manno-heptose 1-phosphate + ATP + H(+) = ADP-D-glycero-beta-D-manno-heptose + diphosphate [RHEA:27465]
Step 4 of 4: ADP-glyceromanno-heptose 6-epimerase (EC 5.1.3.20). Genes: hldD (HNP32_001336, A0A7W7N3W0)
  ADP-D-glycero-beta-D-manno-heptose = ADP-L-glycero-beta-D-manno-heptose [RHEA:17577]

Pathway: ADP-L-glycero-beta-D-manno-heptose biosynthesis (nucleotide-sugar biosynthesis) in Brevundimonas bullata.
